L-phenylalanine biosynthesis in Paenibacillus graminis

Class: Amino-acid biosynthesis. Proteins placed by automatic annotation (unreviewed entries).

Sub-pathway: phenylpyruvate from prephenate
Step 1 of 1: prephenate dehydratase (EC 4.2.1.51). Genes: pheA (PGRAT_25645, A0A089NNG1)
  prephenate + H(+) = 3-phenylpyruvate + CO2 + H2O [RHEA:21648]
